Gut microbiome atlas model msp_1172: Phenylalanine, tyrosine and tryptophan biosynthesis
Organism: unclassified Christensenellaceae-Catabacteriaceae (metagenomic species pangenome msp_1172)
11 reactions.
The model file names no subsystems; reactions are grouped by the subsystem or pathway that their identifiers have in BiGG, VMH, KEGG or MetaCyc, so a group may be only a fragment of its pathway.

1. L-Arogenate hydro-lyase (decarboxylating), EC 4.2.1.51, 4.2.1.91
   H+ + Pretyrosine -> H2O + CO2 + L-Phenylalanine  (cytosol)

2. Phosphoenolpyruvate:D-erythrose-4-phosphate, EC 2.5.1.54, 4.1.2.15
   H2O + Phosphoenolpyruvate + D-Erythrose4-phosphate -> Phosphate + H+ + DAHP  (cytosol)

3. 2-Dehydro-3-deoxy-D-arabino-heptonate 7-phosphate phosphate-lyase, EC 4.2.3.4, 4.6.1.3
   DAHP -> Phosphate + H+ + 5-Dehydroquinate  (cytosol)

4. 3-Dehydroquinate hydro-lyase, EC 4.2.1.10
   5-Dehydroquinate -> H2O + 3-Dehydroshikimate  (cytosol)

5. Shikimate:NADP+ 5-oxidoreductase, EC 1.1.1.25, 1.1.1.282
   NADP + Shikimate <-> NADPH + H+ + 3-Dehydroshikimate  (cytosol)

6. ATP:shikimate 3-phosphotransferase, EC 2.7.1.71
   ATP + Shikimate -> ADP + 3-phosphoshikimate  (cytosol)

7. Phosphoenolpyruvate:3-phosphoshikimate, EC 2.5.1.19
   Phosphoenolpyruvate + 3-phosphoshikimate <-> Phosphate + H+ + 5-O--1-Carboxyvinyl-3-phosphoshikimate  (cytosol)

8. 5-O-(1-Carboxyvinyl)-3-phosphoshikimate phosphate-lyase, EC 4.2.3.5
   5-O--1-Carboxyvinyl-3-phosphoshikimate -> Phosphate + H+ + Chorismate  (cytosol)

9. Chorismate pyruvatemutase, EC 5.4.99.5
   Chorismate -> Prephenate  (cytosol)

10. Prephenate hydro-lyase (decarboxylating), EC 4.2.1.51, 4.2.1.91
   H+ + Prephenate -> H2O + CO2 + Phenylpyruvate  (cytosol)

11. Prephenate:NAD+ oxidoreductase(decarboxylating), EC 1.3.1.12, 1.3.1.43, 1.3.1.52
   NAD + Prephenate -> NADH + CO2 + p-hydroxyphenylpyruvate  (cytosol)